A KEGG organism pathway
Organism: Paenibacillus algicola (Prokaryotes > Bacteria > Bacilli > Paenibacillus)
Genes are placed on KEGG's reference pathway by orthology. The organism may not use every step.

## Genes
E6C60_2866: putative DNA polymerase III subunit alpha [K02337; EC 2.7.7.7]
E6C60_2468: DNA polymerase III, alpha subunit [K03763; EC 2.7.7.7]
E6C60_0131: DNA polymerase III, subunits gamma and tau [K02343; EC 2.7.7.7]
E6C60_0019: DNA polymerase III, delta prime subunit [K02341; EC 2.7.7.7]
E6C60_1432: DNA polymerase III, delta subunit [K02340; EC 2.7.7.7]
E6C60_0002: DNA polymerase III, beta subunit [K02338; EC 2.7.7.7]
E6C60_3058: replicative DNA helicase [K02314; EC 5.6.2.3]
E6C60_4171: replicative DNA helicase [K02314; EC 5.6.2.3]
E6C60_1479: DNA primase [K02316; EC 2.7.7.101]
E6C60_4187: single-stranded DNA-binding protein [K03111]
E6C60_3603: ribonuclease H-related protein [K03469; EC 3.1.26.4]
E6C60_2532: Ribonuclease H [K03470; EC 3.1.26.4]
E6C60_2842: DNA polymerase I [K02335; EC 2.7.7.7]
E6C60_3778: DNA ligase (NAD+) [K01972; EC 6.5.1.2]

The pathway described above: DNA replication - Paenibacillus algicola
KEGG pathway palo03030
Class: Genetic Information Processing > Replication and repair
